Gut microbiome atlas model msp_1053: Propanoate metabolism
Organism: unclassified Clostridiales Family XIII. Incertae Sedis (metagenomic species pangenome msp_1053)
9 reactions.
The model file names no subsystems; reactions are grouped by the subsystem or pathway that their identifiers have in BiGG, VMH, KEGG or MetaCyc, so a group may be only a fragment of its pathway.

- Methylisocitrate → Pyruvate + Succinate in the cytosol. (2S,3R)-3-Hydroxybutane-1,2,3-tricarboxylate pyruvate-lyase (EC 4.1.3.30), no gene assigned.
- CoA + Propionyladenylate → AMP + Propionyl-CoA in the cytosol. Propinol adenylate:CoA ligase (AMP-forming) (EC 6.2.1.1, 6.2.1.17), no gene assigned.
- Phosphate + H+ + Propionyl-CoA ⇌ CoA + Propionyl phosphate in the cytosol. acetyl-CoA:phosphate acetyltransferase (EC 2.3.1.8), no gene assigned.
- ADP + Propionyl phosphate → ATP + H+ + Propionate in the cytosol. ATP:acetate phosphotransferase (EC 2.7.2.1, 2.7.2.15), no gene assigned.
- H2O + 1-Aminocyclopropane-1-carboxylate → NH3 + 2-Oxobutyrate in the cytosol. 1-Aminocyclopropane-1-carboxylate endolyase (deaminating) (EC 3.5.99.7), no gene assigned.
- NADH + H+ + 2-Oxobutyrate → NAD + 2-Hydroxybutyrate in the cytosol. 2-Hydroxybutyrate:NAD+ oxidoreductase (EC 1.1.1.27), no gene assigned.
- CoA + 2-Oxobutyrate → Formate + Propionyl-CoA in the cytosol. Acetyl-CoA:formate C-acetyltransferase (EC 2.3.1.54), no gene assigned.
- PPi + Propionyladenylate → ATP + H+ + Propionate in the cytosol. Propanoate:CoA ligase (AMP-forming) (EC 6.2.1.1, 6.2.1.17), no gene assigned.
- Acetate + Acetoacetyl-CoA ⇌ Acetyl-CoA + Acetoacetate in the cytosol. Acetoacetyl-CoA:acetate CoA-transferase (EC 2.8.3.8), no gene assigned.